Organism: Aspergillus bombycis. Proteins placed by automatic annotation (unreviewed entries).

Sub-pathway: UDP-alpha-D-glucuronate from UDP-alpha-D-glucose
Step 1 of 1: UDP-glucose 6-dehydrogenase (EC 1.1.1.22). Genes: ABOM_007685 (A0A1F7ZYS7), ABOM_005872 (A0A1F8A192), ABOM_004047 (A0A1F8AC29)
  UDP-alpha-D-glucose + 2 NAD(+) + H2O = UDP-alpha-D-glucuronate + 2 NADH + 3 H(+) [RHEA:23596]

Pathway: UDP-alpha-D-glucuronate biosynthesis (nucleotide-sugar biosynthesis) in Aspergillus bombycis.
